AGORA2 Bifidobacterium animalis subsp animalis ATCC 27672: Galactose metabolism
Organism: Bifidobacterium animalis subsp animalis ATCC 27672
7 reactions and 14 genes.

reaction | equation | compartment | EC | gene rule | PMID
b-galactosidase | H2O + Lactose -> D-Galactose + D-glucose | cytosol | 3.2.1.23 | BAAA27672_RS06280 or BAAA27672_RS06275 or BAAA27672_RS02625 or BAAA27672_RS08430 or BAAA27672_RS08435 or BAAA27672_RS08445 or BAAA27672_RS06250 or BAAA27672_RS06855 or BAAA27672_RS02590 or BAAA27672_RS01510 | -
Galactokinase | ATP + D-Galactose -> ADP + D-galactopyranose 1-phosphate + H+ | cytosol | 2.7.1.6 | BAAA27672_RS06640 | -
Galactose-1-Phosphate Uridylyltransferase | D-galactopyranose 1-phosphate + H+ + UTP <-> Diphosphate + UDP-D-galactose(2-) | cytosol | 2.7.7.10, 2.7.7.64 | BAAA27672_RS06645 | -
UDPglucose 4-Epimerase | UDPglucose <-> UDP-D-galactose(2-) | cytosol | 5.1.3.2 | BAAA27672_RS02500 | -
UDPglucose-Hexose-1-Phosphate Uridylyltransferase | D-galactopyranose 1-phosphate + UDPglucose <-> D-Glucose 1-phosphate + UDP-D-galactose(2-) | cytosol | 2.7.7.12 | - | -
UTP-Glucose-1-Phosphate Uridylyltransferase | D-Glucose 1-phosphate + H+ + UTP <-> Diphosphate + UDPglucose | cytosol | 2.7.7.9 | BAAA27672_RS03555 | -
Tagatose-bisphosphate aldolase | D-Tagatose 1,6-biphosphate <-> Dihydroxyacetone phosphate + Glyceraldehyde 3-phosphate | cytosol | 4.1.2.40 | - | -

Genes: BAAA27672_RS06640, BAAA27672_RS06645, BAAA27672_RS03555, BAAA27672_RS06280, BAAA27672_RS06275, BAAA27672_RS02625, BAAA27672_RS08430, BAAA27672_RS08435, BAAA27672_RS08445, BAAA27672_RS06250, BAAA27672_RS06855, BAAA27672_RS02590, BAAA27672_RS01510, BAAA27672_RS02500